23S rRNA modification in Thiocystis violascens DSM 198

Genome GCF_000227745.2 (Gammaproteobacteria); 8 of 12 orthologous groups present.

- RlmE, 23S rRNA U2552 (ribose-2'-O)-methylase RlmE/FtsJ (COG0293; EC 2.1.1.166): THIVI_RS04585 (WP_014777462.1, 212 aa)
- RlmH, 23S rRNA pseudoU1915 N3-methylase RlmH (COG1576; EC 2.1.1.177): THIVI_RS19805 (WP_014780304.1, 157 aa)
- RlmJ, 23S rRNA A2030 N6-methylase RlmJ (COG2961; EC 2.1.1.266): THIVI_RS08945 (WP_014778279.1, 289 aa)
- RlmK, 23S rRNA G2069 N7-methylase RlmK or C1962 C5-methylase RlmI (COG1092; EC 2.1.1.264): THIVI_RS02475 (WP_014777069.1, 398 aa), THIVI_RS16495 (WP_014779677.1, 720 aa)
- RlmL, 23S rRNA G2445 N2-methylase RlmL (COG0116; EC 2.1.1.173): THIVI_RS16495 (WP_014779677.1, 720 aa)
- RlmN, 23S rRNA A2503 and tRNA A37 adenine C2-methylase RlmN (COG0820; EC 2.1.1.192): THIVI_RS13265 (WP_014779082.1, 365 aa)
- RlhA, 23S rRNA C2501 and tRNA U34 5'-hydroxylation protein RlhA/YrrN/YrrO (COG0826): THIVI_RS06130 (WP_014777768.1, 331 aa), THIVI_RS06135 (WP_014777769.1, 304 aa), THIVI_RS09110 (WP_014778309.1, 438 aa)
- RluA, 23S rRNA- or tRNA-specific pseudouridine synthase RluA (COG0564; EC 5.4.99.28;EC 5.4.99.29): THIVI_RS10585 (WP_041446943.1, 310 aa), THIVI_RS16305 (WP_014779638.1, 326 aa)
Not found in this genome: RlmF (COG3129), RlmM (COG2933), MrnC (COG1939), YhaM (COG3481)
